Organism: Rhodococcus koreensis. Proteins placed by automatic annotation (unreviewed entries).

Other members. Genes: SAMN04490239_3232 (A0A1H4QJH3)

Pathway: protein glycosylation (protein modification) in Rhodococcus koreensis.
